Tetrahydrofolate biosynthesis in Clostridium cadaveris

Class: Cofactor biosynthesis. Proteins placed by automatic annotation (unreviewed entries).

Sub-pathway: 5,6,7,8-tetrahydrofolate from 7,8-dihydrofolate
Step 1 of 1: dihydrofolate reductase (EC 1.5.1.3). Genes: SAMN04487885_11451 (A0A1I2MKK2)
  (6S)-5,6,7,8-tetrahydrofolate + NADP(+) = 7,8-dihydrofolate + NADPH + H(+) [RHEA:15009]
